# Purine metabolism - Desulfovibrio aminophilus
KEGG pathway dami00230
Organism: Desulfovibrio aminophilus (Prokaryotes > Bacteria > Thermodesulfobacteriota > Desulfovibrio)
Genes are placed on KEGG's reference pathway by orthology. The organism may not use every step.
Only part of this genome's gene assignments is listed here.
Class: Metabolism > Nucleotide metabolism

Reactions:
  2-(Formamido)-N1-(5'-phosphoribosyl)acetamidine => Aminoimidazole ribotide. ATP + 2-(Formamido)-N1-(5'-phosphoribosyl)acetamidine <=> ADP + Orthophosphate + Aminoimidazole ribotide (R04208, EC 6.3.3.1). Catalysed by phosphoribosylformylglycinamidine cyclo-ligase: purM (ACEB74_06805).
  Xanthosine 5'-phosphate => GMP. ATP + Xanthosine 5'-phosphate + Ammonia <=> AMP + Diphosphate + GMP (R01230, EC 6.3.5.2). Catalysed by GMP synthase (glutamine-hydrolysing): guaA (ACEB74_15975).
  Xanthosine 5'-phosphate => GMP. ATP + Xanthosine 5'-phosphate + L-Glutamine + H2O <=> AMP + Diphosphate + GMP + L-Glutamate (R01231, EC 6.3.5.2). Catalysed by GMP synthase (glutamine-hydrolysing): guaA.
  Hypoxanthine => IMP. IMP + Diphosphate <=> Hypoxanthine + 5-Phospho-alpha-D-ribose 1-diphosphate (R01132, EC 2.4.2.8). Catalysed by hypoxanthine phosphoribosyltransferase: hpt (ACEB74_11630).
  Xanthine => Xanthosine 5'-phosphate. Xanthosine 5'-phosphate + Diphosphate <=> Xanthine + 5-Phospho-alpha-D-ribose 1-diphosphate (R02142, EC 2.4.2.8). Catalysed by hypoxanthine phosphoribosyltransferase: hpt.
  ATP => AMP. ATP + H2O <=> AMP + Diphosphate (R00087, EC 3.6.1.9). Catalysed by nucleoside triphosphate diphosphatase: mazG (ACEB74_00470).
  Guanine => GMP. GMP + Diphosphate <=> Guanine + 5-Phospho-alpha-D-ribose 1-diphosphate (R01229, EC 2.4.2.8). Catalysed by hypoxanthine phosphoribosyltransferase: hpt.
  GTP => GMP. GTP + H2O <=> GMP + Diphosphate (R00426, EC 3.6.1.9). Catalysed by nucleoside triphosphate diphosphatase: mazG.
  ITP => IMP. ITP + H2O <=> IMP + Diphosphate (R00720, EC 3.6.1.66, 3.6.1.8). Catalysed by nucleoside triphosphate diphosphatase: mazG.
  alpha-D-Ribose 1-phosphate <=> D-Ribose 5-phosphate (R01057, EC 5.4.2.2). Catalysed by phosphoglucomutase: pgm (ACEB74_15260).
